Pathway: Lysine biosynthesis - Kolteria novifilia
KEGG pathway knv00300
Organism: Kolteria novifilia (Prokaryotes > Bacteria > Planctomycetota > Kolteria)
Derived from the reference map by orthology, which does not show that the pathway is active here.
Only part of this genome's gene assignments is listed here.
Class: Metabolism > Amino acid metabolism

Lysine biosynthesis, DAP aminotransferase pathway, aspartate => lysine (module M00527, complete in this genome):
(1) L-Aspartate => 4-Phospho-L-aspartate. ATP + L-Aspartate <=> ADP + 4-Phospho-L-aspartate (R00480, EC 2.7.2.4). Catalysed by aspartate kinase: lysC (Pan216_21860).
(2) 4-Phospho-L-aspartate => L-Aspartate 4-semialdehyde. L-Aspartate 4-semialdehyde + Orthophosphate + NADP+ <=> 4-Phospho-L-aspartate + NADPH + H+ (R02291, EC 1.2.1.11). Catalysed by aspartate-semialdehyde dehydrogenase: asd (Pan216_53130).
(3) L-Aspartate 4-semialdehyde => (2S,4S)-4-Hydroxy-2,3,4,5-tetrahydrodipicolinate. L-Aspartate 4-semialdehyde + Pyruvate <=> (2S,4S)-4-Hydroxy-2,3,4,5-tetrahydrodipicolinate + H2O (R10147, EC 4.3.3.7). Catalysed by 4-hydroxy-tetrahydrodipicolinate synthase: dapA_1 (Pan216_10840), dapA_2 (Pan216_26340), yagE_2 (Pan216_28520), yagE_3 (Pan216_36520).
(4) (2S,4S)-4-Hydroxy-2,3,4,5-tetrahydrodipicolinate => 2,3,4,5-Tetrahydrodipicolinate. 2,3,4,5-Tetrahydrodipicolinate + NAD+ + H2O <=> (2S,4S)-4-Hydroxy-2,3,4,5-tetrahydrodipicolinate + NADH + H+ (R04198, EC 1.17.1.8). Catalysed by 4-hydroxy-tetrahydrodipicolinate reductase: dapB (Pan216_08710). Alternatively: 2,3,4,5-Tetrahydrodipicolinate + NADP+ + H2O <=> (2S,4S)-4-Hydroxy-2,3,4,5-tetrahydrodipicolinate + NADPH + H+ (R04199, EC 1.17.1.8). Catalysed by 4-hydroxy-tetrahydrodipicolinate reductase: dapB.
(5) 2,3,4,5-Tetrahydrodipicolinate <=> LL-2,6-Diaminoheptanedioate. LL-2,6-Diaminoheptanedioate + 2-Oxoglutarate <=> 2,3,4,5-Tetrahydrodipicolinate + L-Glutamate + H2O (R07613, EC 2.6.1.83). Catalysed by LL-diaminopimelate aminotransferase: dapL (Pan216_11790).
(6) LL-2,6-Diaminoheptanedioate <=> meso-2,6-Diaminoheptanedioate (R02735, EC 5.1.1.7). Catalysed by diaminopimelate epimerase: dapF (Pan216_44890).
(7) meso-2,6-Diaminoheptanedioate => L-Lysine. meso-2,6-Diaminoheptanedioate <=> L-Lysine + CO2 (R00451, EC 4.1.1.20). Catalysed by diaminopimelate decarboxylase: lysA (Pan216_00390).

Lysine biosynthesis, succinyl-DAP pathway, aspartate => lysine (module M00016, partly present):
(1) L-Aspartate => 4-Phospho-L-aspartate. Reaction R00480 (lysC), as in step 1 of module M00527.
(2) 4-Phospho-L-aspartate => L-Aspartate 4-semialdehyde. Reaction R02291 (asd), as in step 2 of module M00527.
(3) L-Aspartate 4-semialdehyde => (2S,4S)-4-Hydroxy-2,3,4,5-tetrahydrodipicolinate. Reaction R10147 (dapA_1, dapA_2, yagE_2, yagE_3), as in step 3 of module M00527.
(4) (2S,4S)-4-Hydroxy-2,3,4,5-tetrahydrodipicolinate => 2,3,4,5-Tetrahydrodipicolinate. Reaction R04198 (dapB), as in step 4 of module M00527. Alternatively: Reaction R04199 (dapB), as in step 4 of module M00527.
(5) 2,3,4,5-Tetrahydrodipicolinate => N-Succinyl-2-L-amino-6-oxoheptanedioate. Reaction R04365.
(6) N-Succinyl-2-L-amino-6-oxoheptanedioate <=> N-Succinyl-LL-2,6-diaminoheptanedioate. N-Succinyl-LL-2,6-diaminoheptanedioate + 2-Oxoglutarate <=> N-Succinyl-2-L-amino-6-oxoheptanedioate + L-Glutamate (R04475, EC 2.6.1.17). Catalysed by acetylornithine/N-succinyldiaminopimelate aminotransferase: argD (Pan216_49370).
(7) N-Succinyl-LL-2,6-diaminoheptanedioate => LL-2,6-Diaminoheptanedioate. N-Succinyl-LL-2,6-diaminoheptanedioate + H2O <=> Succinate + LL-2,6-Diaminoheptanedioate (R02734, EC 3.5.1.18). Catalysed by succinyl-diaminopimelate desuccinylase: argE_2 (Pan216_12300).
(8) LL-2,6-Diaminoheptanedioate <=> meso-2,6-Diaminoheptanedioate. Reaction R02735 (dapF), as in step 6 of module M00527.
(9) meso-2,6-Diaminoheptanedioate => L-Lysine. Reaction R00451 (lysA), as in step 7 of module M00527.

Further reactions:
  2-Oxoadipate <=> L-2-Aminoadipate. L-2-Aminoadipate + 2-Oxoglutarate <=> 2-Oxoadipate + L-Glutamate (R01939, EC 2.6.1.39). Catalysed by 2-aminoadipate transaminase: lysN (Pan216_38200).
  meso-2,6-Diaminoheptanedioate => UDP-N-acetylmuramoyl-L-alanyl-gamma-D-glutamyl-meso-2,6-diaminopimelate. ATP + UDP-N-acetylmuramoyl-L-alanyl-D-glutamate + meso-2,6-Diaminoheptanedioate <=> ADP + Orthophosphate + UDP-N-acetylmuramoyl-L-alanyl-gamma-D-glutamyl-meso-2,6-diaminopimelate (R02788, EC 6.3.2.13). Catalysed by UDP-N-acetylmuramoyl-L-alanyl-D-glutamate--2,6-diaminopimelate ligase: murE (Pan216_48570).
  UDP-N-acetylmuramoyl-L-alanyl-gamma-D-glutamyl-meso-2,6-diaminopimelate => UDP-N-acetylmuramoyl-L-alanyl-D-glutamyl-6-carboxy-L-lysyl-D-alanyl-D-alanine. ATP + UDP-N-acetylmuramoyl-L-alanyl-gamma-D-glutamyl-meso-2,6-diaminopimelate + D-Alanyl-D-alanine <=> ADP + Orthophosphate + UDP-N-acetylmuramoyl-L-alanyl-D-glutamyl-6-carboxy-L-lysyl-D-alanyl-D-alanine (R04617, EC 6.3.2.10). Catalysed by UDP-N-acetylmuramoyl-tripeptide--D-alanyl-D-alanine ligase: murF (Pan216_48500).
  L-Homoserine <=> L-Aspartate 4-semialdehyde. L-Homoserine + NAD+ <=> L-Aspartate 4-semialdehyde + NADH + H+ (R01773, EC 1.1.1.3). Catalysed by homoserine dehydrogenase: hom (Pan216_21690).
  L-Homoserine <=> L-Aspartate 4-semialdehyde. L-Homoserine + NADP+ <=> L-Aspartate 4-semialdehyde + NADPH + H+ (R01775, EC 1.1.1.3). Catalysed by homoserine dehydrogenase: hom.

Modules complete in this genome:
  Lysine biosynthesis, DAP aminotransferase pathway, aspartate => lysine (M00527)
